MapMan bin: Amino acid metabolism > shikimate group amino acid biosynthesis > shikimate pathway > 3-deoxy-D-arabino-heptulosonate 7-phosphate (DAHP) synthase
Species: Lotus japonicus
Database: MapMan bin assignment (MapMan store resource 543)
Identifier: 4.5.1.1
Parent bin: Amino acid metabolism > shikimate group amino acid biosynthesis > shikimate pathway

Genes assigned to this bin (3):
- lotjagi6g1v0351200
- lotjagi1g1v0239000
- lotjagi1g1v0143000
